# 29900.t000023 targets (part 1 of 2)

Organism: Ricinus communis
Source: PlantRegMap
Method: promoter scan with the factor's binding motif, no further support

Genes with the motif in their promoter (3089):
27371.t000001 27374.t000001 27374.t000002 27380.t000003 27380.t000004 27380.t000005 27384.t000002 27384.t000003 27386.t000001 27386.t000002 27386.t000003 27386.t000009 27390.t000001 27390.t000002 27391.t000003 27391.t000004 27394.t000004 27394.t000007 27394.t000010 27397.t000001 27401.t000017 27403.t000001 27409.t000001 27409.t000002 27423.t000001
27431.t000001 27431.t000003 27431.t000004 27431.t000005 27431.t000006 27431.t000007 27431.t000011 27436.t000006 27438.t000001 27440.t000001 27440.t000002 27442.t000002 27444.t000002 27444.t000003 27444.t000004 27446.t000025 27452.t000001 27462.t000002 27462.t000003 27464.t000001 27464.t000002 27464.t000003 27466.t000001 27471.t000003 27471.t000023
27472.t000005 27472.t000007 27472.t000008 27472.t000009 27472.t000011 27472.t000015 27472.t000018 27472.t000022 27473.t000001 27473.t000002 27475.t000001 27477.t000001 27477.t000002 27477.t000004 27477.t000007 27478.t000004 27478.t000005 27489.t000001 27490.t000001 27490.t000002 27490.t000003 27497.t000001 27497.t000002 27502.t000004 27504.t000023
27518.t000001 27518.t000002 27518.t000005 27518.t000007 27524.t000018 27527.t000001 27530.t000001 27530.t000002 27530.t000005 27530.t000006 27538.t000003 27540.t000001 27542.t000002 27556.t000001 27567.t000002 27567.t000003 27567.t000004 27571.t000002 27571.t000003 27571.t000004 27574.t000008 27580.t000001 27580.t000002 27586.t000001 27586.t000002
27586.t000003 27605.t000002 27605.t000003 27608.t000001 27608.t000002 27613.t000003 27613.t000014 27616.t000002 27619.t000001 27623.t000003 27623.t000006 27623.t000008 27628.t000002 27628.t000003 27629.t000002 27629.t000003 27630.t000001 27630.t000003 27640.t000001 27640.t000002 27644.t000001 27645.t000001 27645.t000003 27645.t000004 27653.t000001
27654.t000003 27659.t000001 27659.t000003 27659.t000004 27666.t000002 27668.t000001 27668.t000004 27672.t000001 27672.t000002 27672.t000003 27672.t000004 27674.t000001 27675.t000002 27675.t000005 27675.t000006 27676.t000001 27683.t000001 27688.t000003 27689.t000004 27689.t000005 27692.t000002 27698.t000003 27699.t000013 27704.t000007 27712.t000001
27712.t000002 27712.t000003 27715.t000006 27715.t000009 27719.t000003 27732.t000001 27733.t000001 27749.t000004 27749.t000005 27766.t000006 27770.t000002 27772.t000002 27777.t000013 27791.t000001 27798.t000007 27798.t000011 27798.t000018 27798.t000022 27810.t000026 27810.t000029 27812.t000001 27812.t000003 27813.t000001 27823.t000001 27823.t000002
27823.t000003 27835.t000002 27839.t000001 27839.t000002 27839.t000003 27839.t000004 27847.t000003 27859.t000004 27880.t000001 27880.t000002 27880.t000003 27880.t000004 27880.t000005 27880.t000006 27883.t000003 27883.t000005 27883.t000006 27910.t000002 27914.t000005 27914.t000008 27914.t000009 27915.t000002 27916.t000002 27923.t000003 27923.t000004
27924.t000001 27924.t000002 27930.t000002 27934.t000004 27935.t000002 27935.t000003 27940.t000011 27945.t000001 27955.t000020 27958.t000002 27960.t000002 27965.t000001 27983.t000005 27983.t000006 27990.t000002 28000.t000001 28000.t000002 28003.t000004 28003.t000007 28020.t000002 28039.t000001 28043.t000001 28043.t000002 28043.t000003 28065.t000001
28065.t000003 28065.t000004 28065.t000005 28065.t000006 28069.t000003 28072.t000001 28081.t000003 28082.t000001 28082.t000002 28082.t000003 28082.t000004 28082.t000005 28094.t000003 28109.t000002 28110.t000001 28119.t000001 28152.t000014 28155.t000001 28155.t000002 28156.t000002 28166.t000033 28166.t000037 28166.t000051 28179.t000025 28192.t000012
28201.t000001 28201.t000002 28211.t000001 28224.t000001 28226.t000025 28226.t000039 28226.t000046 28226.t000049 28226.t000054 28231.t000002 28231.t000003 28255.t000002 28279.t000002 28279.t000003 28287.t000001 28312.t000003 28313.t000001 28320.t000013 28320.t000037 28320.t000054 28320.t000069 28323.t000001 28323.t000002 28323.t000003 28324.t000006
28324.t000012 28325.t000003 28327.t000004 28327.t000009 28333.t000030 28334.t000001 28334.t000002 28334.t000003 28334.t000004 28343.t000001 28346.t000001 28356.t000003 28368.t000001 28368.t000002 28373.t000002 28373.t000003 28373.t000004 28374.t000002 28382.t000002 28382.t000003 28392.t000002 28403.t000001 28421.t000006 28422.t000001 28422.t000002
28435.t000001 28435.t000002 28438.t000002 28443.t000002 28446.t000001 28458.t000003 28466.t000001 28466.t000002 28466.t000003 28489.t000003 28492.t000017 28493.t000001 28493.t000002 28505.t000001 28505.t000003 28506.t000002 28506.t000003 28514.t000001 28521.t000003 28532.t000001 28537.t000001 28545.t000002 28550.t000001 28550.t000002 28565.t000009
28577.t000001 28577.t000002 28591.t000001 28596.t000001 28596.t000002 28596.t000003 28596.t000004 28609.t000001 28616.t000006 28617.t000008 28617.t000009 28629.t000001 28629.t000012 28633.t000002 28637.t000005 28640.t000001 28644.t000011 28644.t000019 28647.t000002 28650.t000007 28657.t000004 28658.t000001 28658.t000002 28659.t000006 28675.t000001
28675.t000002 28675.t000003 28678.t000001 28678.t000002 28694.t000003 28702.t000001 28702.t000002 28708.t000004 28714.t000004 28714.t000005 28725.t000002 28725.t000007 28738.t000005 28740.t000001 28740.t000002 28751.t000001 28752.t000013 28753.t000003 28756.t000001 28756.t000002 28756.t000003 28756.t000004 28761.t000001 28767.t000001 28768.t000002
28768.t000003 28768.t000004 28777.t000001 28779.t000004 28791.t000001 28791.t000002 28791.t000003 28796.t000002 28806.t000006 28809.t000003 28810.t000001 28812.t000003 28815.t000001 28829.t000002 28838.t000008 28842.t000015 28854.t000003 28858.t000002 28859.t000004 28859.t000010 28860.t000001 28872.t000005 28883.t000007 28883.t000020 28883.t000026
28889.t000002 28901.t000001 28901.t000003 28901.t000005 28909.t000003 28913.t000001 28913.t000002 28920.t000002 28920.t000003 28934.t000002 28935.t000001 28941.t000001 28941.t000002 28941.t000003 28942.t000002 28943.t000002 28943.t000003 28944.t000001 28944.t000002 28944.t000003 28944.t000004 28944.t000005 28946.t000001 28946.t000002 28949.t000001
28949.t000002 28953.t000002 28959.t000004 28959.t000005 28961.t000001 28961.t000002 28961.t000003 28962.t000007 28964.t000004 28966.t000009 28966.t000020 28967.t000001 28992.t000001 28993.t000001 28996.t000001 28996.t000003 28998.t000001 28998.t000002 29004.t000002 29004.t000004 29017.t000001 29017.t000002 29017.t000003 29018.t000001 29022.t000001
29026.t000001 29026.t000002 29029.t000003 29029.t000004 29029.t000005 29029.t000006 29031.t000002 29031.t000003 29031.t000004 29031.t000005 29031.t000006 29056.t000002 29056.t000004 29056.t000005 29062.t000001 29071.t000001 29071.t000002 29087.t000002 29095.t000001 29096.t000004 29100.t000001 29100.t000002 29100.t000003 29100.t000005 29100.t000006
29100.t000007 29100.t000008 29104.t000001 29119.t000002 29119.t000003 29119.t000004 29126.t000001 29126.t000002 29126.t000003 29129.t000001 29129.t000002 29132.t000001 29154.t000009 29154.t000011 29158.t000009 29162.t000002 29164.t000002 29164.t000003 29168.t000017 29168.t000023 29176.t000002 29176.t000004 29176.t000007 29196.t000002 29196.t000003
29196.t000004 29207.t000001 29207.t000002 29207.t000003 29212.t000013 29221.t000001 29221.t000003 29232.t000001 29232.t000002 29232.t000003 29236.t000001 29238.t000002 29250.t000004 29263.t000005 29264.t000001 29271.t000001 29299.t000001 29315.t000001 29317.t000001 29317.t000002 29330.t000001 29330.t000002 29330.t000003 29333.t000069 29341.t000002
29346.t000003 29350.t000003 29350.t000004 29351.t000002 29351.t000003 29354.t000002 29360.t000003 29363.t000004 29374.t000002 29385.t000001 29385.t000002 29385.t000003 29392.t000003 29404.t000001 29404.t000002 29411.t000001 29411.t000002 29411.t000003 29439.t000013 29443.t000002 29443.t000006 29447.t000001 29475.t000009 29485.t000007 29527.t000002
29527.t000003 29568.t000002 29568.t000016 29568.t000017 29577.t000026 29579.t000010 29583.t000005 29583.t000006 29584.t000014 29585.t000016 29585.t000018 29586.t000016 29586.t000017 29586.t000022 29588.t000035 29588.t000038 29588.t000039 29590.t000002 29591.t000009 29596.t000003 29596.t000037 29597.t000003 29598.t000007 29598.t000014 29598.t000018
29598.t000027 29601.t000014 29603.t000010 29609.t000001 29610.t000019 29612.t000001 29612.t000002 29612.t000013 29613.t000001 29613.t000007 29616.t000007 29619.t000001 29619.t000005 29619.t000010 29619.t000014 29624.t000001 29625.t000005 29625.t000050 29629.t000010 29629.t000077 29630.t000014 29630.t000032 29630.t000033 29631.t000008 29631.t000031
29631.t000049 29633.t000004 29633.t000046 29634.t000037 29634.t000047 29634.t000078 29634.t000094 29635.t000002 29636.t000008 29637.t000044 29637.t000045 29641.t000011 29641.t000026 29643.t000003 29643.t000005 29644.t000013 29645.t000003 29646.t000003 29646.t000047 29646.t000050 29647.t000059 29647.t000069 29647.t000078 29647.t000079 29647.t000092
29647.t000099 29648.t000004 29648.t000005 29648.t000039 29648.t000043 29648.t000077 29651.t000016 29656.t000002 29656.t000006 29657.t000002 29657.t000003 29660.t000004 29660.t000016 29660.t000023 29660.t000037 29661.t000014 29661.t000020 29661.t000036 29662.t000010 29668.t000013 29669.t000039 29669.t000047 29670.t000001 29673.t000011 29676.t000074
29680.t000057 29680.t000072 29680.t000093 29681.t000051 29682.t000035 29683.t000005 29687.t000016 29687.t000017 29690.t000012 29691.t000003 29693.t000045 29693.t000072 29693.t000110 29701.t000008 29701.t000030 29702.t000006 29702.t000012 29703.t000002 29703.t000025 29703.t000051 29703.t000075 29703.t000080 29703.t000086 29705.t000003 29706.t000010
29706.t000026 29709.t000032 29709.t000035 29711.t000006 29724.t000002 29724.t000035 29726.t000029 29726.t000055 29726.t000115 29726.t000176 29726.t000219 29728.t000010 29728.t000022 29728.t000029 29728.t000041 29729.t000118 29732.t000009 29733.t000012 29734.t000006 29734.t000009 29736.t000007 29736.t000052 29736.t000057 29736.t000061 29736.t000077
29736.t000083 29738.t000030 29739.t000047 29739.t000170 29739.t000190 29740.t000016 29742.t000010 29742.t000078 29747.t000020 29747.t000036 29751.t000002 29751.t000047 29751.t000117 29751.t000124 29755.t000017 29756.t000033 29757.t000023 29757.t000043 29758.t000014 29758.t000027 29758.t000040 29759.t000009 29761.t000004 29761.t000010 29762.t000021
29764.t000023 29772.t000001 29777.t000010 29780.t000028 29780.t000041 29780.t000076 29784.t000010 29785.t000019 29785.t000037 29785.t000046 29791.t000026 29792.t000004 29792.t000005 29794.t000015 29794.t000130 29794.t000142 29794.t000151 29794.t000154 29794.t000161 29794.t000197 29794.t000198 29795.t000002 29801.t000007 29801.t000048 29801.t000144
29801.t000148 29801.t000170 29801.t000177 29801.t000178 29804.t000055 29804.t000072 29805.t000054 29805.t000066 29815.t000007 29815.t000008 29815.t000009 29816.t000002 29816.t000031 29818.t000014 29820.t000031 29820.t000049 29822.t000018 29822.t000035 29822.t000074 29822.t000076 29822.t000136 29822.t000153 29822.t000167 29822.t000176 29822.t000178
29823.t000013 29827.t000069 29827.t000111 29827.t000118 29827.t000132 29830.t000056 29835.t000027 29836.t000001 29836.t000004 29836.t000016 29838.t000092 29838.t000094 29839.t000013 29840.t000013 29841.t000045 29841.t000053 29841.t000116 29841.t000147 29841.t000150 29842.t000008 29842.t000052 29842.t000196 29844.t000024 29844.t000057 29844.t000086
29844.t000194 29845.t000001 29847.t000006 29848.t000107 29848.t000159 29848.t000191 29848.t000216 29848.t000260 29851.t000001 29851.t000018 29851.t000055 29851.t000141 29852.t000044 29852.t000048 29863.t000016 29863.t000073 29866.t000004 29869.t000001 29869.t000005 29869.t000021 29869.t000026 29877.t000004 29877.t000009 29877.t000024 29877.t000025
29883.t000044 29883.t000046 29883.t000098 29888.t000018 29889.t000049 29889.t000073 29889.t000097 29889.t000161 29900.t000019 29900.t000027 29900.t000035 29900.t000036 29904.t000001 29904.t000002 29904.t000020 29907.t000004 29907.t000006 29907.t000015 29908.t000005 29908.t000031 29908.t000091 29908.t000101 29908.t000116 29908.t000152 29908.t000195
29912.t000029 29912.t000040 29912.t000060 29912.t000081 29912.t000099 29912.t000136 29912.t000137 29912.t000169 29912.t000173 29912.t000198 29912.t000258 29912.t000306 29912.t000307 29912.t000310 29915.t000011 29915.t000015 29917.t000046 29917.t000048 29917.t000050 29917.t000064 29920.t000003 29921.t000001 29921.t000002 29922.t000002 29923.t000015
29923.t000016 29923.t000031 29927.t000018 29927.t000035 29927.t000037 29929.t000009 29929.t000089 29929.t000090 29929.t000165 29929.t000285 29929.t000286 29929.t000290 29930.t000021 29932.t000005 29933.t000015 29933.t000058 29933.t000059 29933.t000060 29933.t000086 29940.t000006 29942.t000028 29950.t000026 29950.t000051 29953.t000022 29955.t000011
29956.t000005 29957.t000005 29964.t000004 29967.t000006 29970.t000027 29974.t000010 29976.t000022 29977.t000004 29980.t000006 29981.t000009 29983.t000028 29983.t000055 29983.t000084 29983.t000089 29983.t000090 29983.t000117 29983.t000124 29983.t000179 29983.t000180 29986.t000022 29986.t000049 29986.t000068 29990.t000004 29991.t000026 29992.t000037
29994.t000006 29994.t000027 29999.t000009 30000.t000006 30003.t000018 30003.t000023 30005.t000009 30005.t000027 30008.t000005 30008.t000037 30024.t000006 30024.t000032 30025.t000010 30026.t000012 30026.t000015 30026.t000067 30026.t000071 30027.t000040 30032.t000007 30040.t000002 30040.t000008 30042.t000013 30042.t000028 30042.t000029 30045.t000006
30048.t000011 30054.t000027 30054.t000036 30055.t000013 30055.t000043 30055.t000048 30055.t000055 30055.t000076 30055.t000079 30055.t000095 30055.t000104 30057.t000002 30060.t000030 30063.t000034 30064.t000005 30066.t000030 30068.t000007 30068.t000009 30068.t000019 30068.t000055 30068.t000066 30068.t000068 30068.t000090 30068.t000119 30071.t000013
30071.t000026 30072.t000023 30073.t000018 30073.t000038 30073.t000071 30073.t000073 30073.t000077 30073.t000113 30074.t000033 30074.t000034 30074.t000037 30074.t000039 30074.t000057 30074.t000074 30075.t000036 30075.t000052 30076.t000001 30076.t000029 30076.t000094 30076.t000099 30076.t000127 30076.t000169 30076.t000187 30076.t000198 30076.t000199
30076.t000224 30076.t000228 30076.t000243 30076.t000260 30078.t000027 30078.t000072 30079.t000013 30091.t000008 30093.t000002 30093.t000003 30093.t000006 30093.t000009 30098.t000001 30098.t000010 30099.t000006 30099.t000021 30099.t000044 30099.t000078 30111.t000007 30111.t000035 30115.t000003 30115.t000033 30119.t000003 30120.t000024 30122.t000002
30128.t000011 30128.t000018 30128.t000168 30128.t000176 30128.t000181 30128.t000196 30128.t000214 30128.t000215 30128.t000313 30128.t000346 30128.t000355 30128.t000356 30128.t000439 30128.t000463 30128.t000499 30128.t000511 30129.t000005 30129.t000025 30130.t000008 30131.t000038 30131.t000045 30131.t000068 30131.t000096 30131.t000107 30131.t000112
30131.t000124 30131.t000126 30131.t000175 30131.t000227 30131.t000238 30131.t000261 30131.t000264 30131.t000272 30131.t000287 30131.t000365 30131.t000366 30136.t000003 30136.t000019 30136.t000043 30136.t000044 30138.t000007 30138.t000126 30138.t000199 30142.t000024 30143.t000026 30143.t000028 30146.t000013 30146.t000053 30146.t000100 30146.t000112
30146.t000132 30147.t000031 30147.t000045 30147.t000096 30147.t000103 30147.t000155 30147.t000233 30147.t000288 30147.t000296 30147.t000352 30147.t000432 30147.t000467 30147.t000468 30147.t000485 30147.t000490 30147.t000574 30147.t000646 30147.t000653 30147.t000707 30147.t000714 30147.t000802 30148.t000009 30148.t000061 30148.t000081 30150.t000006
30152.t000013 30154.t000027 30155.t000010 30155.t000024 30156.t000015 30156.t000029 30156.t000058 30162.t000028 30162.t000033 30162.t000035 30162.t000039 30169.t000022 30169.t000052 30169.t000060 30169.t000095 30169.t000096 30169.t000124 30169.t000173 30169.t000187 30169.t000192 30169.t000235 30169.t000242 30169.t000270 30169.t000271 30169.t000335
30169.t000340 30169.t000417 30170.t000028 30170.t000033 30170.t000047 30170.t000091 30170.t000105 30170.t000122 30170.t000182 30170.t000183 30170.t000318 30170.t000368 30170.t000369 30170.t000449 30170.t000502 30170.t000520 30170.t000525 30170.t000558 30170.t000564 30170.t000575 30170.t000583 30170.t000607 30170.t000639 30170.t000668 30170.t000678
30171.t000004 30174.t000004 30174.t000038 30174.t000062 30174.t000069 30174.t000097 30174.t000103 30174.t000121 30174.t000133 30174.t000144 30174.t000176 30174.t000220 30174.t000246 30174.t000340 30174.t000358 30174.t000413 30174.t000433 30174.t000522 30174.t000558 30178.t000016 30179.t000003 30179.t000014 30179.t000027 30183.t000034 30186.t000015
30189.t000025 30190.t000002 30190.t000003 30190.t000022 30190.t000024 30190.t000038 30190.t000058 30190.t000131 30190.t000149 30190.t000182 30190.t000213 30190.t000239 30190.t000249 30190.t000297 30190.t000329 30190.t000411 30190.t000489 30190.t000499 30190.t000517 30190.t000525 30190.t000546 30190.t000555 30193.t000006 30193.t000015 30198.t000030
30199.t000016 30200.t000011 30200.t000014 30204.t000070 30205.t000011 30205.t000025 30205.t000031 30206.t000022 30217.t000001 30217.t000006 30217.t000010 30236.t000001 30236.t000002 30246.t000001 30256.t000002 30265.t000002 30265.t000003 30267.t000001 30274.t000001 30278.t000001 30284.t000001 30284.t000002 30301.t000001 30301.t000002 30304.t000001
30312.t000001 30313.t000001 30314.t000001 30316.t000001 30336.t000001 30339.t000001 30347.t000001 30347.t000002 30350.t000001 30352.t000002 30353.t000001 30354.t000001 30357.t000002 30360.t000001 30365.t000001 30373.t000002 30374.t000001 30376.t000001 30377.t000001 30388.t000002 30393.t000001 30394.t000001 30394.t000002 30408.t000001 30421.t000001
30421.t000002 30428.t000001 30440.t000002 30440.t000003 30444.t000001 30444.t000002 30445.t000001 30445.t000002 30450.t000001 30450.t000002 30452.t000001 30454.t000002 30455.t000001 30461.t000001 30462.t000001 30463.t000001 30476.t000001 30492.t000001 30493.t000002 30500.t000002 30506.t000001 30506.t000002 30520.t000001 30520.t000002 30521.t000001
30521.t000002 30521.t000003 30525.t000001 30544.t000001 30549.t000001 30558.t000001 30561.t000001 30561.t000002 30561.t000003 30563.t000001 30570.t000001 30575.t000001 30589.t000001 30591.t000001 30597.t000001 30597.t000003 30598.t000001 30598.t000002 30607.t000001 30607.t000002 30616.t000001 30616.t000002 30633.t000002 30634.t000002 30634.t000003
30643.t000001 30645.t000001 30656.t000002 30658.t000001 30658.t000002 30659.t000001 30674.t000001 30675.t000001 30677.t000001 30682.t000001 30683.t000002 30685.t000002 30689.t000001 30689.t000002 30692.t000001 30694.t000001 30695.t000001 30695.t000002 30699.t000001 30712.t000001 30712.t000002 30713.t000001 30714.t000001 30723.t000001 30723.t000002
30725.t000001 30726.t000002 30726.t000003 30730.t000001 30733.t000001 30734.t000001 30737.t000001 30748.t000001 30750.t000001 30753.t000001 30753.t000002 30762.t000002 30766.t000001 30771.t000001 30773.t000001 30776.t000002 30779.t000002 30799.t000001 30799.t000002 30818.t000001 30821.t000001 30824.t000001 30827.t000001 30830.t000001 30833.t000001
30838.t000002 30846.t000001 30848.t000001 30853.t000001 30863.t000002 30870.t000001 30872.t000001 30880.t000001 30889.t000001 30893.t000001 30903.t000001 30903.t000002 30912.t000001 30912.t000002 30925.t000002 30927.t000001 30929.t000001 30929.t000002 30931.t000001 30935.t000002 30936.t000001 30936.t000002 30936.t000003 30937.t000001 30938.t000001
30938.t000002 30939.t000002 30959.t000001 30962.t000001 30963.t000001 30966.t000001 30967.t000001 30969.t000001 30976.t000001 30976.t000002 30977.t000001 30986.t000001 30994.t000001 30998.t000002 31009.t000001 31009.t000002 31012.t000001 31012.t000002 31012.t000003 31015.t000001 31025.t000001 31025.t000002 31026.t000001 31026.t000002 31028.t000001
31034.t000001 31036.t000002 31049.t000001 31053.t000001 31058.t000001 31058.t000002 31063.t000001 31063.t000002 31066.t000001 31067.t000001 31073.t000001 31077.t000002 31082.t000001 31082.t000002 31083.t000003 31084.t000001 31086.t000001 31089.t000001 31089.t000002 31092.t000001 31101.t000001 31102.t000001 31102.t000002 31102.t000003 31107.t000002
31112.t000001 31113.t000001 31118.t000001 31127.t000001 31127.t000002 31129.t000001 31129.t000002 31136.t000002 31136.t000003 31139.t000001 31143.t000001 31152.t000001 31163.t000001 31167.t000002 31168.t000002 31171.t000001 31174.t000001 31179.t000002 31185.t000001 31185.t000002 31187.t000002 31187.t000003 31192.t000001 31193.t000001 31200.t000001
31202.t000002 31202.t000003 31210.t000002 31213.t000001 31222.t000001 31230.t000001 31236.t000001 31256.t000002 31273.t000001 31273.t000002 31273.t000003 31279.t000001 31279.t000002 31282.t000001 31286.t000001 31292.t000001 31293.t000002 31293.t000003 31294.t000001 31301.t000001 31317.t000001 31328.t000001 31329.t000001 31333.t000001 31339.t000002
31341.t000001 31343.t000001 31343.t000002 31345.t000001 31346.t000001 31349.t000001 31351.t000001 31360.t000001 31375.t000001 31380.t000001 31381.t000001 31384.t000001 31388.t000001 31394.t000001 31403.t000001 31409.t000003 31415.t000001 31419.t000001 31422.t000001 31422.t000002 31422.t000003 31433.t000001 31435.t000001 31437.t000001 31440.t000001
31440.t000002 31443.t000001 31457.t000001 31459.t000001 31461.t000001 31461.t000002 31464.t000001 31464.t000002 31470.t000001 31475.t000001 31475.t000002 31487.t000001 31495.t000001 31507.t000001 31508.t000001 31508.t000002 31523.t000001 31529.t000001 31531.t000001 31537.t000001 31547.t000001 31556.t000001 31556.t000002 31560.t000001 31560.t000002
31561.t000001 31561.t000002 31562.t000001 31562.t000002 31563.t000001 31563.t000002 31565.t000001 31587.t000001 31601.t000001 31603.t000001 31608.t000001 31608.t000002 31618.t000002 31618.t000003 31627.t000001 31627.t000002 31630.t000001 31632.t000002 31641.t000001 31641.t000002 31643.t000001 31644.t000001 31644.t000002 31655.t000001 31678.t000001
